Organism: Sapajus apella. Proteins placed by automatic annotation (unreviewed entries).

Member: N-acylneuraminate cytidylyltransferase (EC 2.7.7.43). Genes: CMAS (A0A6J3ILY3)
  an N-acylneuraminate + CTP = a CMP-N-acyl-beta-neuraminate + diphosphate [RHEA:11344]

Pathway: N-acetylneuraminate metabolism (amino-sugar metabolism) in Sapajus apella.
